Cellular respiration > glycolysis > cytosolic glycolysis > enolase
Spirodela polyrhiza, MapMan bin assignment (PLAZA 5.0)

Identifier: 2.1.1.7
Parent bin: Cellular respiration > glycolysis > cytosolic glycolysis

Genes assigned to this bin (1):
- Spipo23G0007200
